Organism: Arthrobacter psychrolactophilus. Proteins placed by automatic annotation (unreviewed entries).

Sub-pathway: isopentenyl diphosphate from 1-deoxy-D-xylulose 5-phosphate
Step 1 of 6: 1-deoxy-D-xylulose-5-phosphate reductoisomerase (EC 1.1.1.267). Genes: dxr (CVS30_15400, A0A2V5IMS8)
  2-C-methyl-D-erythritol 4-phosphate + NADP(+) = 1-deoxy-D-xylulose 5-phosphate + NADPH + H(+) [RHEA:13717]
Step 2 of 6: 2-C-methyl-D-erythritol 4-phosphate cytidylyltransferase (EC 2.7.7.60). Genes: ispD (CVS30_13300, A0A2V5IUU6)
  2-C-methyl-D-erythritol 4-phosphate + CTP + H(+) = 4-CDP-2-C-methyl-D-erythritol + diphosphate [RHEA:13429]
Step 3 of 6: 4-(cytidine 5'-diphospho)-2-C-methyl-D-erythritol kinase (EC 2.7.1.148). Genes: ispE (CVS30_16095, A0A2V5ISY7)
  4-CDP-2-C-methyl-D-erythritol + ATP = 4-CDP-2-C-methyl-D-erythritol 2-phosphate + ADP + H(+) [RHEA:18437]
Step 4 of 6: 2-C-methyl-D-erythritol 2,4-cyclodiphosphate synthase (EC 4.6.1.12). Genes: ispF (CVS30_13305, A0A2V5IUS7)
  4-CDP-2-C-methyl-D-erythritol 2-phosphate = 2-C-methyl-D-erythritol 2,4-cyclic diphosphate + CMP [RHEA:23864]
Step 5 of 6: (E)-4-hydroxy-3-methylbut-2-enyl-diphosphate synthase (flavodoxin) (EC 1.17.7.3). Genes: ispG (CVS30_15425, A0A2V5ILC1)
  (2E)-4-hydroxy-3-methylbut-2-enyl diphosphate + oxidized [flavodoxin] + H2O + 2 H(+) = 2-C-methyl-D-erythritol 2,4-cyclic diphosphate + reduced [flavodoxin] [RHEA:43604]
Step 6 of 6: 4-hydroxy-3-methylbut-2-enyl diphosphate reductase (EC 1.17.7.4). Genes: ispH (CVS30_15295, A0A2V5ILM4)
  isopentenyl diphosphate + 2 oxidized [2Fe-2S]-[ferredoxin] + H2O = (2E)-4-hydroxy-3-methylbut-2-enyl diphosphate + 2 reduced [2Fe-2S]-[ferredoxin] + 2 H(+) [RHEA:24488]
  dimethylallyl diphosphate + 2 oxidized [2Fe-2S]-[ferredoxin] + H2O = (2E)-4-hydroxy-3-methylbut-2-enyl diphosphate + 2 reduced [2Fe-2S]-[ferredoxin] + 2 H(+) [RHEA:24825]

Pathway: isopentenyl diphosphate biosynthesis via DXP pathway (isoprenoid biosynthesis) in Arthrobacter psychrolactophilus.
